Organism: Methylococcus geothermalis. Proteins placed by automatic annotation (unreviewed entries).

Sub-pathway: UDP-alpha-D-glucuronate from UDP-alpha-D-glucose
Step 1 of 1: UDP-glucose 6-dehydrogenase (EC 1.1.1.22). Genes: GNH96_05490 (A0A858Q6Y1)
  UDP-alpha-D-glucose + 2 NAD(+) + H2O = UDP-alpha-D-glucuronate + 2 NADH + 3 H(+) [RHEA:23596]

Pathway: UDP-alpha-D-glucuronate biosynthesis (nucleotide-sugar biosynthesis) in Methylococcus geothermalis.
